Pyridoxal 5'-phosphate biosynthesis in Monilinia fructigena

Class: Cofactor biosynthesis. Proteins placed by automatic annotation (unreviewed entries).

Member: pyridoxal 5'-phosphate synthase (glutamine hydrolyzing) (EC 4.3.3.6). Genes: DID88_008492 (A0A395J5I3)
  aldehydo-D-ribose 5-phosphate + D-glyceraldehyde 3-phosphate + L-glutamine = pyridoxal 5'-phosphate + L-glutamate + phosphate + 3 H2O + H(+) [RHEA:31507]
